Organism: Massilia antarctica P8398, genome GCF_015689335.1 (Betaproteobacteria); 7 of 12 orthologous groups of one pathway present.

- ribA, GTP cyclohydrolase II (COG0807; EC 3.5.4.25): IV454_RS30060 (WP_206089285.1, 381 aa), IV454_RS30495 (WP_206089349.1, 214 aa)
  GTP + 4 H2O = 2,5-diamino-6-hydroxy-4-(5-phosphoribosylamino)-pyrimidine + formate + 2 phosphate + 3 H(+)
- RibD1, Diaminohydroxyphosphoribosylaminopyrimidine deaminase (COG0117; EC 3.5.4.26): IV454_RS30090 (WP_206092909.1, 358 aa)
  2,5-diamino-6-hydroxy-4-(5-phosphoribosylamino)-pyrimidine + H2O + H(+) = 5-amino-6-(5-phospho-D-ribosylamino)uracil + NH4(+)
- RibD2, 5-amino-6-(5-phosphoribosylamino)uracil reductase (COG1985; EC 1.1.1.193): IV454_RS30090 (WP_206092909.1, 358 aa)
  5-amino-6-(5-phospho-D-ribitylamino)uracil + NADP(+) = 5-amino-6-(5-phospho-D-ribosylamino)uracil + NADPH + H(+)
- RibB, 3,4-dihydroxy-2-butanone 4-phosphate synthase (COG0108; EC 4.1.99.12): IV454_RS19585 (WP_206087446.1, 214 aa), IV454_RS30060 (WP_206089285.1, 381 aa)
  D-ribulose 5-phosphate = (2S)-2-hydroxy-3-oxobutyl phosphate + formate + H(+)
- RibE, 6,7-dimethyl-8-ribityllumazine synthase (COG0054; EC 2.5.1.78): IV454_RS30055 (WP_206089284.1, 159 aa)
  (2S)-2-hydroxy-3-oxobutyl phosphate + 5-amino-6-(D-ribitylamino)uracil = 6,7-dimethyl-8-(1-D-ribityl)lumazine + phosphate + 2 H2O + H(+)
- RibC, Riboflavin synthase (COG0307; EC 2.5.1.9): IV454_RS30085 (WP_206089289.1, 209 aa)
  2 6,7-dimethyl-8-(1-D-ribityl)lumazine + H(+) = 5-amino-6-(D-ribitylamino)uracil + riboflavin
- RibF1, FAD synthase (COG0196; EC 2.7.7.2): IV454_RS01130 (WP_054264209.1, 323 aa)
  FMN + ATP + H(+) = FAD + diphosphate
Not found in this genome: gch3 (COG2429), ArfB (COG1402), RibCA (COG1731), RifK (COG1339), RibL (COG0615)

Pathway or system: Riboflavin/FAD biosynthesis.
